A KEGG organism pathway
Organism: Niabella ginsenosidivorans (Prokaryotes > Bacteria > Bacteroidota > Niabella)
Derived from the reference map by orthology, which does not show that the pathway is active here.

## Reaction sequence 1
1) Pyruvate => (R)-2-Methylmalate. Acetyl-CoA + Pyruvate + H2O <=> (R)-2-Methylmalate + CoA (R07399, EC 2.3.3.21). Catalysed by (R)-citramalate synthase: A8C56_14250.
2) (R)-2-Methylmalate <=> 2-Methylmaleate. (R)-2-Methylmalate <=> 2-Methylmaleate + H2O (R03896, EC 4.2.1.35). Catalysed by 3-isopropylmalate/(R)-2-methylmalate dehydratase large subunit: A8C56_14240; 3-isopropylmalate/(R)-2-methylmalate dehydratase small subunit: A8C56_14245.
3) 2-Methylmaleate <=> D-erythro-3-Methylmalate. 2-Methylmaleate + H2O <=> D-erythro-3-Methylmalate (R03898, EC 4.2.1.35). Catalysed by 3-isopropylmalate/(R)-2-methylmalate dehydratase large subunit: A8C56_14240; 3-isopropylmalate/(R)-2-methylmalate dehydratase small subunit: A8C56_14245.
4) D-erythro-3-Methylmalate <=> 2-Oxobutanoate. 2-Oxobutanoate + CO2 + NADH + H+ <=> D-erythro-3-Methylmalate + NAD+ (R00994, EC 1.1.1.85). Catalysed by 3-isopropylmalate dehydrogenase: A8C56_02075, A8C56_14265.

## Further reactions
- Pyruvate => (S)-2-Acetolactate. (S)-2-Acetolactate + CO2 <=> 2 Pyruvate (R00226, EC 2.2.1.6). Catalysed by acetolactate synthase I/II/III large subunit: A8C56_02045; acetolactate synthase I/III small subunit: A8C56_02025.
- Itaconate <=> Itaconyl-CoA. ATP + Itaconate + CoA <=> ADP + Orthophosphate + Itaconyl-CoA (R02404, EC 6.2.1.5). Catalysed by succinyl-CoA synthetase alpha subunit: A8C56_01370; succinyl-CoA synthetase beta subunit: A8C56_03570.

Name of this pathway: C5-Branched dibasic acid metabolism - Niabella ginsenosidivorans
KEGG pathway nia00660
Class: Metabolism > Carbohydrate metabolism

## Modules complete in this genome
- Isoleucine biosynthesis, pyruvate => 2-oxobutanoate (M00535)
